One subsystem of EMBL GEMs Xylella taiwanensis PLS229, a genome-scale metabolic model of Xylella taiwanensis PLS229: 21 reactions and 8 genes.
The model file names no subsystems; reactions are grouped by the subsystem or pathway that their identifiers have in BiGG, VMH, KEGG or MetaCyc, so a group may be only a fragment of its pathway.

- 3-Oxoadipate [extracellular space] ⇌ 3-Oxoadipate [periplasm]. 3OXOADPt LPAREN ex RPAREN, no gene assigned.
- 4-Hydroxybenzoate [extracellular space] ⇌ 4-Hydroxybenzoate [periplasm]. 4-Hydroxybenzoate transport (extracellular), encoded by PLS229_RS09635.
- Benzoate [extracellular space] ⇌ Benzoate [periplasm]. Benzoate transport via diffusion (extracellular to periplasm), encoded by PLS229_RS09635.
- Chromate [extracellular space] ⇌ Chromate [periplasm]. Cromate transport via diffusion (extracellular to periplasm), encoded by PLS229_RS09635.
- Dodecanoate (n-C12:0) [extracellular space] → Dodecanoate (n-C12:0) [periplasm]. Fatty acid (dodecanoate) transport via facilitated irreversible diffusion (extracellular to periplasm), encoded by PLS229_RS02115.
- Fe-enterobactin [extracellular space] + H+ [periplasm] → H+ [cytosol] + Fe-enterobactin [periplasm]. Fe-enterobactin transport via ton system (extracellular), encoded by PLS229_RS00050 and tolQ and PLS229_RS07610.
- Guanine [extracellular space] ⇌ Guanine [periplasm]. Guanine transport via diffusion (extracellular to periplasm), encoded by PLS229_RS09635.
- Hexadecanoate (n-C16:0) [extracellular space] → Hexadecanoate (n-C16:0) [periplasm]. Hexadecanoate transport via facilitated irreversible diffusion (extracellular to periplasm), encoded by PLS229_RS02115.
- Hexadecenoate (n-C16:1) [extracellular space] → Hexadecenoate (n-C16:1) [periplasm]. Hexadecenoate transport via facilitated irreversible diffusion (extracellular to periplasm), encoded by PLS229_RS02115.
- Isobutyrate [extracellular space] ⇌ Isobutyrate [periplasm]. Isobutyrate transport via diffusion (extracellular to periplasm), encoded by PLS229_RS09635.
- KDO(2)-lipid IV(A) [periplasm] → KDO(2)-lipid IV(A) [extracellular space]. KDO(2)-lipid IV A transport via vector (periplasm to extracellular), no gene assigned.
- Octadecanoate (n-C18:0) [extracellular space] → Octadecanoate (n-C18:0) [periplasm]. Octadecanoate transport via facilitated irreversible diffusion (extracellular to periplasm), encoded by PLS229_RS02115.
- Octadecenoate (n-C18:1) [extracellular space] → Octadecenoate (n-C18:1) [periplasm]. Octadecenoate (n-C18:1) transport via facilitated irreversible diffusion (extracellular to periplasm), encoded by PLS229_RS02115.
- Oxalate [extracellular space] ⇌ Oxalate [periplasm]. Oxalate:Formate antiporter (extracellular to periplasm), encoded by PLS229_RS09635.
- Toluene [extracellular space] ⇌ Toluene [periplasm]. Toluene  outer membrane porin transport, encoded by PLS229_RS09635.
- Tetradecanoate (n-C14:0) [extracellular space] → Tetradecanoate (n-C14:0) [periplasm]. Tetradecanoate transport via facilitated irreversible diffusion (extracellular to periplasm), encoded by PLS229_RS02115.
- Tetradecenoate (n-C14:1) [extracellular space] → Tetradecenoate (n-C14:1) [periplasm]. Tetradecenoate transport via facilitated irreversible diffusion (extracellular to periplasm), encoded by PLS229_RS02115.
- Novobiocin [extracellular space] ⇌ Novobiocin [periplasm]. Novobiocin transport via diffusion (extracellular to periplasm), spontaneous (no gene).
- H+ [periplasm] + Novobiocin [periplasm] → H+ [cytosol] + Novobiocin [extracellular space]. Novobiocin transport via TolC system, encoded by PLS229_RS05085 and PLS229_RS05080 and PLS229_RS10165.
- Rifampin [extracellular space] ⇌ Rifampin [periplasm]. Rifampin transport via diffusion (extracellular to periplasm), spontaneous (no gene).
- H+ [periplasm] + Rifampin [periplasm] → H+ [cytosol] + Rifampin [extracellular space]. Rifampin transport via TolC system, encoded by PLS229_RS05085 and PLS229_RS05080 and PLS229_RS10165.

Subsystem: Transport, Outer Membrane